RAD51
Organism: Homo sapiens
Modification: phosphorylation
Evidence: text mining, prediction, high-throughput screens or automatic expansion of pathway diagrams; not curated as such by hand; the effect may be indirect
Protein name: DNA repair protein RAD51 homolog 1

Proteins and sites reported downstream:
RAD51: Thr309 [REACH; PMID 24142626]